L-homocysteine biosynthesis in Flexistipes sinusarabici DSM 4947

Class: Amino-acid biosynthesis. Proteins placed by automatic annotation (unreviewed entries).

Sub-pathway: L-homocysteine from S-adenosyl-L-homocysteine
Step 1 of 1: adenosylhomocysteinase (EC 3.13.2.1). Genes: ahcY (Flexsi_0168, F8E7L7)
  S-adenosyl-L-homocysteine + H2O = L-homocysteine + adenosine [RHEA:21708]
